One subsystem of AGORA2 Grimontia hollisae CIP 101886, a genome-scale metabolic model of Grimontia hollisae CIP 101886, version 2.01: 10 reactions and 10 genes.
Reactions are grouped by the subsystem they have in other AGORA2 strains.

1. acetyl-CoA C-acyltransferase (butanoyl-CoA) (r), EC 2.3.1.16
   Acetyl-CoA + Butanoyl-CoA <=> 3-Oxohexanoyl-CoA + CoA  (cytoplasm)
   Genes: g.2925.peg.2907 or g.2925.peg.629 or g.2925.peg.2552 or g.2925.peg.2907 or g.2925.peg.2552 or g.2925.peg.629

2. acetyl-CoA C-acyltransferase (hexanoyl-CoA) (r), EC 2.3.1.16
   Acetyl-CoA + Hexanoyl-CoA (n-C6:0CoA) <=> 3-Oxooctanoyl-CoA + CoA  (cytoplasm)
   Genes: g.2925.peg.2552 or g.2925.peg.629 or g.2925.peg.2907

3. acetyl-CoA C-acyltransferase (octanoyl-CoA) (r), EC 2.3.1.16
   Acetyl-CoA + Octanoyl-CoA (n-C8:0CoA) <=> 3-Oxodecanoyl-CoA + CoA  (cytoplasm)
   Genes: g.2925.peg.2907 or g.2925.peg.2552 or g.2925.peg.629

4. acetyl-CoA C-acyltransferase (decanoyl-CoA) (r), EC 2.3.1.16
   Acetyl-CoA + Decanoyl-CoA (n-C10:0CoA) <=> 3-Oxododecanoyl-CoA + CoA  (cytoplasm)
   Genes: g.2925.peg.629 or g.2925.peg.2552 or g.2925.peg.2907

5. acetyl-CoA C-acyltransferase (dodecanoyl-CoA) (r), EC 2.3.1.16
   Acetyl-CoA + Dodecanoyl-CoA (n-C12:0CoA) <=> 3-Oxotetradecanoyl-CoA + CoA  (cytoplasm)
   Genes: g.2925.peg.629 or g.2925.peg.2552 or g.2925.peg.2907

6. acetyl-CoA C-acyltransferase (tetradecanoyl-CoA) (r), EC 2.3.1.16
   Acetyl-CoA + Tetradecanoyl-CoA (n-C14:0CoA) <=> 3-oxopalmitoyl-CoA(4-) + CoA  (cytoplasm)
   Genes: g.2925.peg.2907 or g.2925.peg.2552 or g.2925.peg.629

7. Acetyl Coenzyme A Carboxylase, EC 6.4.1.2
   Acetyl-CoA + ATP + Bicarbonate => ADP + H+ + Malonyl-CoA + phosphate  (cytoplasm)
   Genes: g.2925.peg.780 or g.2925.peg.1938

8. Malonyl Coenzyme A-Acp Transacylase, EC 2.3.1.85
   acyl carrier protein + Malonyl-CoA <=> CoA + Malonyl-[acyl-carrier protein]  (cytoplasm)
   Genes: g.2925.peg.2628

9. fatty-acyl-ACP hydrolase, EC 3.1.2.21
   H2O + Octanoyl-ACP (n-C8:0ACP) => acyl carrier protein + H+ + octanoate (n-C8:0)  (cytoplasm)
   Genes: g.2925.peg.2333

10. Acetyl Coenzyme A Acp Transacylase, EC 2.3.1.38
   acyl carrier protein + Acetyl-CoA <=> Acetyl-ACP + CoA  (cytoplasm)
   Genes: g.2925.peg.2578 and (g.2925.peg.1229 or g.2925.peg.2977)

Genes: g.2925.peg.2907, g.2925.peg.629, g.2925.peg.2552, g.2925.peg.780, g.2925.peg.1938, g.2925.peg.2578, g.2925.peg.1229, g.2925.peg.2977, g.2925.peg.2333, g.2925.peg.2628

Subsystem: Fatty acid oxidation